FMN biosynthesis in Pseudomonas kielensis

Class: Cofactor biosynthesis. Proteins placed by automatic annotation (unreviewed entries).

Sub-pathway: FMN from riboflavin (ATP route)
Step 1 of 1: riboflavin kinase (EC 2.7.1.26); FAD synthase (EC 2.7.7.2). Genes: ribF (H7995_20400, A0A7X1GGW8)
  riboflavin + ATP = FMN + ADP + H(+) [RHEA:14357]
  FMN + ATP + H(+) = FAD + diphosphate [RHEA:17237]
